A KEGG organism pathway
Organism: Effusibacillus dendaii (Prokaryotes > Bacteria > Bacilli > Effusibacillus)
Derived from the reference map by orthology, which does not show that the pathway is active here.

[Reactions]
  L-Alanine <=> D-Alanine (R00401, EC 5.1.1.1). Catalysed by alanine racemase: skT53_22020.
  D-Alanine => D-Alanyl-D-alanine. ATP + 2 D-Alanine <=> ADP + Orthophosphate + D-Alanyl-D-alanine (R01150, EC 6.3.2.4). Catalysed by D-alanine-D-alanine ligase: ddlB (skT53_35600).
  D-Glutamine => D-Glutamate. D-Glutamine + H2O <=> D-Glutamate + Ammonia (R01579, EC 3.5.1.2). Catalysed by phosphoribosylformylglycinamidine synthase subunit PurQ / glutaminase: purQ (skT53_21390).
  D-Glutamate => UDP-N-acetylmuramoyl-L-alanyl-D-glutamate. ATP + UDP-N-acetylmuramoyl-L-alanine + D-Glutamate <=> ADP + Orthophosphate + UDP-N-acetylmuramoyl-L-alanyl-D-glutamate (R02783, EC 6.3.2.9). Catalysed by UDP-N-acetylmuramoylalanine--D-glutamate ligase: murD (skT53_10600).
  N-Acetyl-D-glutamate <=> N-Acetyl-L-glutamate (R13097, EC 5.1.1.25). Catalysed by L-Ala-D/L-Glu epimerase / N-acetyl-D-glutamate racemase: skT53_26840.
  L-Glutamate <=> D-Glutamate (R00260, EC 5.1.1.3). Catalysed by glutamate racemase: murI (skT53_34960).
  D-Proline => 5-Aminopentanoate. 5-Aminopentanoate <=> D-Proline (R02825, EC 1.21.4.1). Catalysed by D-proline reductase (dithiol) PrdB: prdB (skT53_13920).
  LL-2,6-Diaminoheptanedioate <=> meso-2,6-Diaminoheptanedioate (R02735, EC 5.1.1.7). Catalysed by diaminopimelate epimerase: dapF (skT53_15220).
  meso-2,6-Diaminoheptanedioate => L-Lysine. meso-2,6-Diaminoheptanedioate <=> L-Lysine + CO2 (R00451, EC 4.1.1.20). Catalysed by diaminopimelate decarboxylase: lysA (skT53_07920).

The pathway described above: D-Amino acid metabolism - Effusibacillus dendaii
KEGG pathway eff00470
Class: Metabolism > Metabolism of other amino acids
